# External stimuli response > light > UV-A/blue light > phototropin-mediated photoperception > phototropin signalling factor (PKS)

Organism: Acer truncatum
Source: MapMan bin assignment (PLAZA 5.0)

Genes assigned to this bin (4):
- Atru.chr11.1798
- Atru.chr11.1799
- Atru.chr8.931
- Atru.chr9.2262

Identifier: 26.1.2.2.3
Parent bin: External stimuli response > light > UV-A/blue light > phototropin-mediated photoperception
